4-amino-4-deoxy-alpha-L-arabinose undecaprenyl phosphate biosynthesis in Klebsiella pneumoniae IS43

Class: Glycolipid biosynthesis. Proteins placed by automatic annotation (unreviewed entries).

Sub-pathway: 4-amino-4-deoxy-alpha-L-arabinose undecaprenyl phosphate from UDP-4-deoxy-4-formamido-beta-L-arabinose and undecaprenyl phosphate
Step 1 of 2: undecaprenyl-phosphate 4-deoxy-4-formamido-L-arabinose transferase (EC 2.4.2.53). Genes: arnC (W1DFI2)
  UDP-4-deoxy-4-formamido-beta-L-arabinose + di-trans,octa-cis-undecaprenyl phosphate = 4-deoxy-4-formamido-alpha-L-arabinopyranosyl di-trans,octa-cis-undecaprenyl phosphate + UDP [RHEA:27722]
